# Xylene degradation - Microbacterium binotii
KEGG pathway mbin00622
Organism: Microbacterium binotii (Prokaryotes > Bacteria > Actinomycetota > Microbacterium)
The steps and any description are KEGG's general ones. This genome's genes are matched to them by orthology.
Only part of this genome's gene assignments is listed here.
Class: Metabolism > Xenobiotics biodegradation and metabolism

[Xylene degradation, xylene => methylbenzoate (module M00537, partly present)]
(1) p-Xylene => 4-Methylbenzyl alcohol. Reaction R05288.
(2) 4-Methylbenzyl alcohol => p-Tolualdehyde. 4-Methylbenzyl alcohol + NAD+ <=> p-Tolualdehyde + NADH + H+ (R05282, EC 1.1.1.90). Catalysed by aryl-alcohol dehydrogenase: LXM64_00635, LXM64_14805.
(3) p-Tolualdehyde => Toluate. p-Tolualdehyde + NADP+ + H2O <=> Toluate + NADPH + H+ (R05289, EC 1.2.1.28). Catalysed by benzaldehyde dehydrogenase (NAD): LXM64_14855.
(4) New starting compound: o-Xylene => 2-Methylbenzyl alcohol. Reaction R05442.
(5) 2-Methylbenzyl alcohol => 2-Methylbenzaldehyde. 2-Methylbenzyl alcohol + NAD+ <=> 2-Methylbenzaldehyde + NADH + H+ (R05348, EC 1.1.1.90). Catalysed by aryl-alcohol dehydrogenase: LXM64_00635, LXM64_14805.
(6) 2-Methylbenzaldehyde => o-Toluate. 2-Methylbenzaldehyde + NADP+ + H2O <=> o-Toluate + NADPH + H+ (R05663, EC 1.2.1.28). Catalysed by benzaldehyde dehydrogenase (NAD): LXM64_14855.
(7) New starting compound: m-Xylene => 3-Methylbenzyl alcohol. Reaction R05443.
(8) 3-Methylbenzyl alcohol => 3-Methylbenzaldehyde. 3-Methylbenzyl alcohol + NAD+ <=> 3-Methylbenzaldehyde + NADH + H+ (R05347, EC 1.1.1.90). Catalysed by aryl-alcohol dehydrogenase: LXM64_00635, LXM64_14805.
(9) 3-Methylbenzaldehyde => m-Methylbenzoate. 3-Methylbenzaldehyde + NADP+ + H2O <=> m-Methylbenzoate + NADPH + H+ (R05664, EC 1.2.1.28). Catalysed by benzaldehyde dehydrogenase (NAD): LXM64_14855.

[Further reactions]
- 4-Methylcatechol => 2-Hydroxy-5-methyl-cis,cis-muconic semialdehyde. 4-Methylcatechol + Oxygen <=> 2-Hydroxy-5-methyl-cis,cis-muconic semialdehyde (R05295, EC 1.13.11.2). Catalysed by catechol 2,3-dioxygenase: LXM64_01880; catechol 2,3-dioxygenase: LXM64_09805.
- 2,3-Dihydroxytoluene => 2-Hydroxy-6-keto-2,4-heptadienoate. 2,3-Dihydroxytoluene + Oxygen <=> 2-Hydroxy-6-keto-2,4-heptadienoate (R04089, EC 1.13.11.2). Catalysed by catechol 2,3-dioxygenase: LXM64_01880; catechol 2,3-dioxygenase: LXM64_09805.
